Leukotriene B4 biosynthesis in Galbula dea

Class: Lipid metabolism. Proteins placed by automatic annotation (unreviewed entries).

Member: leukotriene-A4 hydrolase (EC 3.3.2.6). Genes: Lta4h (GALDEA_R11762, A0A7K9THT2)
  leukotriene A4 + H2O = leukotriene B4 [RHEA:22324]
